MapMan bin: Vesicle trafficking > post-Golgi trafficking > coat protein recruiting > ARF-GTPase activation > class IV ARF-GAP protein
Species: Brachypodium distachyon
Database: MapMan bin assignment (PLAZA 5.0)
Identifier: 22.3.2.3.4
Parent bin: Vesicle trafficking > post-Golgi trafficking > coat protein recruiting > ARF-GTPase activation

Genes assigned to this bin (1):
- Bradi2g53100
